Organism: Marchantia polymorpha
Source: MapMan bin assignment (PLAZA 5.0)

Subunit a (1):
Mapoly0044s0072

Subunit b_ (1):
Mapoly0061s0013

MapMan bin: Photosynthesis > photophosphorylation > ATP synthase complex > membrane CF0 subcomplex
Identifier: 1.1.9.1
Parent bin: Photosynthesis > photophosphorylation > ATP synthase complex
Child terms with annotated genes: Photosynthesis > photophosphorylation > ATP synthase complex > membrane CF0 subcomplex > subunit a (1); Photosynthesis > photophosphorylation > ATP synthase complex > membrane CF0 subcomplex > subunit b_ (1)
